Organism: Kalanchoe fedtschenkoi
Source: KfedtschenkoiCyc enzyme list, placed on PMN pathways by enzyme name (computationally predicted pathway/genome database)

Reaction steps:
1. pyruvate + L-glutamate <=> L-alanine + 2-oxoglutarate (EC 2.6.1.2)
   no enzyme is linked to this step in the database
   follows step 3
2. L-alanine => L-alanine [out]
   no enzyme is linked to this step in the database
3. 2-oxoglutarate + L-alanine <=> L-glutamate + pyruvate (EC 2.6.1.2)
   no enzyme is linked to this step in the database
   follows step 1
4. pyruvate + phosphate + ATP <=> H+ + phosphoenolpyruvate + AMP + diphosphate (EC 2.7.9.1)
   enzyme: pyruvate phosphate dikinase, encoded by Kaladp0076s0229, Kaladp0039s0092
5. phosphoenolpyruvate => phosphoenolpyruvate [out]
   no enzyme is linked to this step in the database
6. phosphoenolpyruvate + hydrogen carbonate => phosphate + oxaloacetate (EC 4.1.1.31)
   enzyme: phosphoenolpyruvate carboxylase, encoded by Kaladp0011s0355, Kaladp0011s1355, Kaladp0095s0055, Kaladp0062s0055, Kaladp0048s0578
   follows step 4
7. oxaloacetate + L-glutamate <=> L-aspartate + 2-oxoglutarate (EC 2.6.1.1)
   enzyme: aspartate transaminase, encoded by Kaladp0026s0108, Kaladp0029s0085, Kaladp0029s0119, Kaladp0090s0005, Kaladp0029s0118, Kaladp0046s0325, Kaladp0102s0090, Kaladp0038s0146
   follows step 9
8. L-aspartate => L-aspartate [out]
   no enzyme is linked to this step in the database
9. L-aspartate + 2-oxoglutarate <=> L-glutamate + oxaloacetate (EC 2.6.1.1)
   no enzyme is linked to this step in the database
   follows step 7
10. H+ + NADPH + oxaloacetate <=> (S)-malate + NADP+ (EC 1.1.1.82)
   enzyme: malate dehydrogenase (NADP), encoded by Kaladp0101s0012, Kaladp0024s0016, Kaladp0046s0046, Kaladp0102s0114, Kaladp0045s0427, Kaladp0092s0166
   follows step 6
11. (S)-malate => (S)-malate [out]
   no enzyme is linked to this step in the database
12. (S)-malate + NADP+ => pyruvate + CO2 + NADPH (EC 1.1.1.40)
   enzyme: malate dehydrogenase, encoded by Kaladp0101s0012, Kaladp0101s0211, Kaladp0022s0111, Kaladp0095s0564, Kaladp0095s0052, Kaladp0099s0144, Kaladp0472s0027, Kaladp0082s0194, Kaladp0024s0016, Kaladp0093s0088, Kaladp0046s0046, Kaladp0102s0114, Kaladp1038s0012, Kaladp0033s0124, Kaladp0045s0427, Kaladp0092s0166, Kaladp0001s0257, Kaladp0058s0569, Kaladp0048s0189
   follows step 10
13. oxaloacetate + ATP <=> CO2 + phosphoenolpyruvate + ADP (EC 4.1.1.49)
   enzyme: phosphoenolpyruvate carboxykinase (ATP), encoded by Kaladp1116s0004, Kaladp0023s0088, Kaladp0040s0194, Kaladp0037s0517
   follows step 9, 6
14. CO2 + H2O <=> hydrogen carbonate + H+ (EC 4.2.1.1)
   enzyme: carbonic anhydrase, encoded by Kaladp0018s0289, Kaladp0018s0287, Kaladp0187s0001, Kaladp0538s0011, Kaladp0081s0140, Kaladp0081s0143, Kaladp0095s0400, Kaladp0095s0176, Kaladp0034s0051, Kaladp0034s0052, Kaladp0024s0122, Kaladp0014s0024, Kaladp0059s0136, Kaladp0002s0128
   follows step 12

Genes (52): Kaladp0076s0229, Kaladp0039s0092, Kaladp0011s0355, Kaladp0011s1355, Kaladp0095s0055, Kaladp0062s0055, Kaladp0048s0578, Kaladp0026s0108, Kaladp0029s0085, Kaladp0029s0119, Kaladp0090s0005, Kaladp0029s0118, Kaladp0046s0325, Kaladp0102s0090, Kaladp0038s0146, Kaladp0101s0012, Kaladp0024s0016, Kaladp0046s0046, Kaladp0102s0114, Kaladp0045s0427, Kaladp0092s0166, Kaladp0101s0211, Kaladp0022s0111, Kaladp0095s0564, Kaladp0095s0052, Kaladp0099s0144, Kaladp0472s0027, Kaladp0082s0194, Kaladp0093s0088, Kaladp1038s0012, Kaladp0033s0124, Kaladp0001s0257, Kaladp0058s0569, Kaladp0048s0189, Kaladp1116s0004, Kaladp0023s0088, Kaladp0040s0194, Kaladp0037s0517, Kaladp0018s0289, Kaladp0018s0287, Kaladp0187s0001, Kaladp0538s0011, Kaladp0081s0140, Kaladp0081s0143, Kaladp0095s0400, Kaladp0095s0176, Kaladp0034s0051, Kaladp0034s0052, Kaladp0024s0122, Kaladp0014s0024, Kaladp0059s0136, Kaladp0002s0128

Pathway name: C4 photosynthetic carbon assimilation cycle, PEPCK type

Identifier: PWY-7117
Synonyms: C4 photosynthesis, PEPCK type
Pathway class: Photosynthesis
Expected taxonomic range: Magnoliopsida; Poaceae
Expected taxonomic range: Poaceae
References: PMID 17337522, 8215437, 20188622

Summary (from the reference record of this pathway):
RUBISCO (ribulose bisphosphate carboxylase/oxygenase) has both carboxylase (photosynthetic CO2 fixation) and oxygenase (photorespiration) activities. The carboxylase activity requires high CO2/O2 ratio to fix CO2, whereas the oxygenase activity acts at a decreased CO2/O2 ratio. At the time when RUBISCO first evolved, atmospheric CO2 concentration was very high and favored its carboxylase activity. However, later in evolution, atmospheric O2 began to rise and RUBISCO's oxygenase activity increased while carboxylase activity decreased. At current CO2 levels, photorespiration can reduce photosynthesis by more than 40%. C4 plants have evolved to respond to lowered CO2 level. The C4 photosynthetic carbon assimilation cycle depends on a specific Kranz anatomy to transport CO2 from the mesophyll cells to bundle sheath cells via C4 acids. Once inside the bundle sheath cells, CO2 is released from the C4 acids and thus generates a much higher concentration of CO2 to achieve a suppression of photorespiration and maximization of photosynthesis. There are at least three variations of the C4 photosynthetic carbon assimilation cycle in plants, namely the NADP-ME, NAD-ME, or PEPCK type. The major difference between the NADP- and NAD-ME types is the cosubstrate (NADP v.s. NAD) used by the malic enzyme that releases CO2 from malate. The PEPCK type employs a phosphoenolpyruvate carboxykinase to release CO2 from the C4 acid oxaloacetate (OAA). Depicted here is the PEPCK (phosphoenolpyruvate carboxykinase) variant. Note that the pathway spans two cell types, mesophyll and bundle sheath. The initial CO2 fixation occurs in the mesophyll cells in the form of OAA which is subsequently converted to aspartate. Aspartate enters the bundle sheath cells and is converted to back to OAA. Inside the bundle sheathe cells CO2 is released from OAA by PEPCK. Pyruvate reenters the mesophyll cells and replenishes phosphoenolpyruvate. While not all OAAs initially formed in the mesophyll cells following carbon fixation are converted to aspartate. Some are converted to malate. Malate enters the bundle sheath cells and releases CO2 by a malic enzyme, similar to the NAD-ME C4 pathway. The major reason for a NAD-ME portion of C4 pathway in the PEPCK type is to provide NADH in the bundle sheath cells [PMID 20188622]. NADH can be used for the production of ATP that is required to drive the PEPCK reaction.
